One subsystem of EMBL GEMs Shimwellia blattae DSM 4481 NBRC 105725, a genome-scale metabolic model of Shimwellia blattae DSM 4481 NBRC 105725: 3 reactions and 11 genes.
The model file names no subsystems; reactions are grouped by the subsystem or pathway that their identifiers have in BiGG, VMH, KEGG or MetaCyc, so a group may be only a fragment of its pathway.

reaction | equation | compartment | EC | gene rule | PMID
HPA permease | H+ [periplasm] + 3 Hydroxyphenylacetic acid [periplasm] -> H+ [cytosol] + 3 Hydroxyphenylacetic acid [cytosol] | several | - | WP_002440969.1 or WP_002444092.1 or WP_002464156.1 | -
HPA monooxygenase | H+ + NADH + O2 + 3 Hydroxyphenylacetic acid -> H2O + NAD+ + 3-4-Dihydroxyphenylacetate | cytosol | 1.14.14.9 | (WP_002439937.1 and WP_034920040.1) or (WP_002444094.1 and WP_002444095.1) | -
Phenylacetic acid transport via outer membrane porin | Phenylacetic acid [extracellular space] <-> Phenylacetic acid [periplasm] | several | - | WP_002439127.1 or WP_002439822.1 or WP_002440417.1 or WP_002444748.1 | -

Genes: WP_002440969.1, WP_002444092.1, WP_002464156.1, WP_002439937.1, WP_034920040.1, WP_002444094.1, WP_002444095.1, WP_002439127.1, WP_002439822.1, WP_002440417.1, WP_002444748.1

Subsystem: Aromatic Acid Breakdown